Organism: Bacillus timonensis. Proteins placed by automatic annotation (unreviewed entries).

Member: glycerol-3-phosphate dehydrogenase [NAD(P)(+)] (EC 1.1.1.94); glycerol-3-phosphate dehydrogenase (NAD(+)) (EC 1.1.1.8). Genes: gpsA (E1I69_01810, A0A4S3PZJ3)
  sn-glycerol 3-phosphate + NAD(+) = dihydroxyacetone phosphate + NADH + H(+) [RHEA:11092]
  sn-glycerol 3-phosphate + NADP(+) = dihydroxyacetone phosphate + NADPH + H(+) [RHEA:11096]
Member: heptaprenylglyceryl phosphate synthase (EC 2.5.1.n9). Genes: pcrB (E1I69_18720, A0A4S3PP57)
  sn-glycerol 1-phosphate + all-trans-heptaprenyl diphosphate = 3-heptaprenyl-sn-glycero-1-phosphate + diphosphate [RHEA:33495]

Pathway: glycerophospholipid metabolism (membrane lipid metabolism) in Bacillus timonensis.
